Organism: Marchantia polymorpha
Source: MapMan bin assignment (PLAZA 5.0)

Genes assigned to this bin (1):
- Mapoly0007s0211

MapMan bin: Chromatin organisation > nucleosome remodeling > INO80 chromatin remodeling complex > component ARP5
Identifier: 12.4.3.2
Parent bin: Chromatin organisation > nucleosome remodeling > INO80 chromatin remodeling complex
